Selenocompound metabolism - Drosophila arizonae
KEGG pathway daz00450
Organism: Drosophila arizonae (Eukaryotes > Animals > Insects > Diptera)
Projected from a reference pathway through KEGG orthologs, so not all of it need apply to this organism.
Class: Metabolism > Metabolism of other amino acids

[Reactions]
Hydrogen selenide => Selenophosphoric acid. ATP + Hydrogen selenide + H2O <=> AMP + Selenophosphoric acid + Orthophosphate (R03595, EC 2.7.9.3). Catalysed by selenide, water dikinase: Sps2 (108611412), Sps1 (108615595).
O-Phosphoseryl-tRNA(Sec) + Selenophosphoric acid => L-Selenocysteinyl-tRNA(Sec). O-Phosphoseryl-tRNA(Sec) + Selenophosphoric acid + H2O <=> L-Selenocysteinyl-tRNA(Sec) + 2 Orthophosphate (R08224, EC 2.9.1.2). Catalysed by O-phospho-L-seryl-tRNASec:L-selenocysteinyl-tRNA synthase: SecS (108620915).
Selenate => Adenylyl selenate. ATP + Selenate <=> Diphosphate + Adenylyl selenate (R04929, EC 2.7.7.4). Catalysed by 3'-phosphoadenosine 5'-phosphosulfate synthase: Papss (108613021).
Se-Methyl-L-selenocysteine => Methaneselenol. Se-Methyl-L-selenocysteine + H2O <=> Pyruvate + Ammonia + Methaneselenol (R09366, EC 4.4.1.1, 4.4.1.13). Catalysed by kynurenine---oxoglutarate transaminase / cysteine-S-conjugate beta-lyase / glutamine---phenylpyruvate transaminase: Kyat (108620865); cystathionine gamma-lyase: Cth (108620530).
Se-Methyl-L-selenocysteine => Methylselenopyruvate. Se-Methyl-L-selenocysteine + 4-Methylthio-2-oxobutanoic acid <=> Methylselenopyruvate + L-Methionine (R09373, EC 2.6.1.-). Catalysed by kynurenine---oxoglutarate transaminase / cysteine-S-conjugate beta-lyase / glutamine---phenylpyruvate transaminase: Kyat.
L-Selenocystathionine => Selenohomocysteine. L-Selenocystathionine + H2O <=> Selenohomocysteine + Ammonia + Pyruvate (R04941, EC 4.4.1.13). Catalysed by kynurenine---oxoglutarate transaminase / cysteine-S-conjugate beta-lyase / glutamine---phenylpyruvate transaminase: Kyat.
L-Selenomethionine => Methaneselenol. L-Selenomethionine + H2O <=> Methaneselenol + Ammonia + 2-Oxobutanoate (R04770, EC 4.4.1.1). Catalysed by cystathionine gamma-lyase: Cth.
L-Selenomethionine => Selenomethionyl-tRNA(Met). ATP + L-Selenomethionine + tRNA(Met) <=> AMP + Diphosphate + Selenomethionyl-tRNA(Met) (R04773, EC 6.1.1.10). Catalysed by methionyl-tRNA synthetase: MetRS (108615287), MetRS-m (108621480).
Selenite => Hydrogen selenide. Hydrogen selenide + 3 NADP+ + 3 H2O <=> Selenite + 3 NADPH + 5 H+ (R03596, EC 1.8.1.9). Catalysed by thioredoxin reductase (NADPH): Trxr2 (108614619), Trxr1 (108618670).
L-Seryl-tRNA(Sec) => O-Phosphoseryl-tRNA(Sec). L-Seryl-tRNA(Sec) + ATP <=> O-Phosphoseryl-tRNA(Sec) + ADP (R08223, EC 2.7.1.164). Catalysed by O-phosphoseryl-tRNA(Sec) kinase: Pstk (108620194).
Methylselenic acid => Methaneselenol. 2 NADPH + 2 H+ + Methylselenic acid <=> 2 NADP+ + 2 H2O + Methaneselenol (R09372, EC 1.8.1.9). Catalysed by thioredoxin reductase (NADPH): Trxr2, Trxr1.
